Gluconeogenesis in Promethearchaeum syntrophicum

Class: Carbohydrate biosynthesis. Proteins placed by automatic annotation (unreviewed entries).

Member: phosphoenolpyruvate carboxykinase (GTP) (EC 4.1.1.32). Genes: pckG (DSAG12_01660, A0A5B9D9R4)
  oxaloacetate + GTP = phosphoenolpyruvate + GDP + CO2 [RHEA:10388]
Member: triose-phosphate isomerase (EC 5.3.1.1). Genes: tpiA (DSAG12_02076, A0A5B9DC34)
  D-glyceraldehyde 3-phosphate = dihydroxyacetone phosphate [RHEA:18585]
